EMBL GEMs Nocardia puris NBRC 108233: Vitamins and Cofactor Biosynthesis
Organism: Nocardia puris NBRC 108233
6 reactions and 4 genes.
The model file names no subsystems; reactions are grouped by the subsystem or pathway that their identifiers have in BiGG, VMH, KEGG or MetaCyc, so a group may be only a fragment of its pathway.

reaction | equation | compartment | EC | gene rule | PMID
ACPS: Acyl Carrier Protein Synthase | CoA + H2O => 2 H+ + Pantetheine 4'-phosphate + Adenosine 3',5'-bisphosphate | cytosol | 3.6.1.- | WP_067507671.1 | -
HMPK2: Hydroxymethylpyrimidine kinase (CTP) | 4-Amino-5-hydroxymethyl-2-methylpyrimidine + CTP => 4-Amino-2-methyl-5-phosphomethylpyrimidine + CDP + H+ | cytosol | - | WP_067511819.1 | -
HMPK3: Hydroxymethylpyrimidine kinase (UTP) | 4-Amino-5-hydroxymethyl-2-methylpyrimidine + UTP => 4-Amino-2-methyl-5-phosphomethylpyrimidine + H+ + UDP | cytosol | - | WP_067511819.1 | -
HMPK4: Hydroxymethylpyrimidine kinase (GTP) | 4-Amino-5-hydroxymethyl-2-methylpyrimidine + GTP => 4-Amino-2-methyl-5-phosphomethylpyrimidine + GDP + H+ | cytosol | - | WP_067511819.1 | -
MECDPDH4: 2C-methyl-D-erythritol 2,4 cyclodiphosphate dehydratase | 2-C-methyl-D-erythritol 2,4-cyclodiphosphate + H+ + Ferredoxin (reduced form 4:2) => 1-hydroxy-2-methyl-2-(E)-butenyl 4-diphosphate + H2O + Ferredoxin (oxidized form 4:2) | cytosol | - | WP_067513841.1 | -
PPNCL: Phosphopantothenate-cysteine ligase | D-4'-Phosphopantothenate + CTP + L-Cysteine => N-((R)-4-Phosphopantothenoyl)-L-cysteine + CDP + H+ + Phosphate | cytosol | 6.3.2.5 | WP_067509616.1 | -